L-tryptophan biosynthesis

Organism: Brassica rapa FPsc
Source: Brapa_FPscCyc table of 20180702 (computationally predicted pathway/genome database)

Identifier: TRPSYN-PWY
Pathway class: L-tryptophan Biosynthesis
Linked pathways: L-serine -> L-serine biosynthesis; L-glutamine -> L-glutamine biosynthesis I; 5-phospho-α-D-ribose 1-diphosphate -> PRPP biosynthesis I
Evidence in the reference record: experimental

Summary (from the reference record of this pathway):
Tryptophan is an essential amino acid. It is synthesized by plants and microbes. The tryptophan biosynthesis pathway in plants is essentially the same as it occurs in microbes[PMID 7640526]. The primary role of the pathway in microbes is to supply tryptophan for protein biosynthesis. In contrast, plants also use the pathway to provide precursors for the synthesis of plant hormone auxin and plant secondary metabolites including glucosinolates and alkaloids. Like its counterpart in microbes, the plant enzyme, anthranilate synthase, catalyzing the first step of the pathway is feed-back regulated by the end product tryptophan[PMID 7972519]. Interestingly, naturally occurring feedback-insensitive anthranilate synthase has been reported in a few plants[PMID 9625706, 16989878]. Expression of the Arabidopsis anthranilate synthase genes is induced by wounding and pathogen infection[PMID 8400875]. The pathway occurs in the chloroplast[PMID 7890741].

Reactions in order:
1. chorismate + L-glutamine => H+ + anthranilate + L-glutamate + pyruvate (EC 4.1.3.27; ANTHRANSYN-RXN)
   enzyme: anthranilate synthase, encoded by Brara.C00223, Brara.C02386, Brara.G00881, Brara.H02092, Brara.I03057, Brara.J02642
2. anthranilate + 5-phospho-α-D-ribose 1-diphosphate => N-(5-phosphoribosyl)-anthranilate + diphosphate (EC 2.4.2.18; PRTRANS-RXN)
   enzyme: anthranilate phosphoribosyl transferase, encoded by Brara.B00745, Brara.J01765
3. N-(5-phosphoribosyl)-anthranilate => 1-(2-carboxyphenylamino)-1-deoxy-D-ribulose 5-phosphate (EC 5.3.1.24; PRAISOM-RXN)
   enzyme: phosphoribosylanthranilate isomerase, encoded by Brara.B00183
4. H+ + 1-(2-carboxyphenylamino)-1-deoxy-D-ribulose 5-phosphate => (1S,2R)-1-C-(indol-3-yl)glycerol 3-phosphate + CO2 + H2O (EC 4.1.1.48; IGPSYN-RXN)
   enzyme: indole-3-glycerol phosphate synthase, encoded by Brara.C04008, Brara.F03026
5. (1S,2R)-1-C-(indol-3-yl)glycerol 3-phosphate => indole + D-glyceraldehyde 3-phosphate (EC 4.1.2.8; RXN0-2381)
   enzyme: indoleglycerol phosphate aldolase, encoded by Brara.D00907, Brara.D01183, Brara.G01438, Brara.H02704, Brara.H02705, Brara.I00171, Brara.I01070, Brara.I03721, Brara.J00944, Brara.K00111
6. L-serine + indole => L-tryptophan + H2O (EC 4.2.1.122; RXN0-2382)
   enzyme: tryptophan synthase, encoded by Brara.D00907, Brara.D01183, Brara.G01438, Brara.H02704, Brara.H02705, Brara.I00171, Brara.I01070, Brara.I03721, Brara.J00944, Brara.K00111

Genes (21): Brara.C00223, Brara.C02386, Brara.G00881, Brara.H02092, Brara.I03057, Brara.J02642, Brara.B00745, Brara.J01765, Brara.B00183, Brara.C04008, Brara.F03026, Brara.D00907, Brara.D01183, Brara.G01438, Brara.H02704, Brara.H02705, Brara.I00171, Brara.I01070, Brara.I03721, Brara.J00944, Brara.K00111
